EMBL GEMs Chitinophaga sancti DSM 784: Propanoate metabolism
Organism: Chitinophaga sancti DSM 784
3 reactions and 4 genes.
The model file names no subsystems; reactions are grouped by the subsystem or pathway that their identifiers have in BiGG, VMH, KEGG or MetaCyc, so a group may be only a fragment of its pathway.

1. Acetyl-CoA synthase (propionate) (ACS2), EC 6.2.1.17
   ATP + CoA + Propionate (n-C3:0) => AMP + Propanoyl-CoA + Diphosphate  (cytosol)
   Genes: WP_072362781.1

2. Propionyl-CoA carboxylase (PPCOAC), EC 6.4.1.3
   ATP + Bicarbonate + Propanoyl-CoA => ADP + H+ + (S)-Methylmalonyl-CoA + Phosphate  (cytosol)
   Genes: WP_072361854.1 or (WP_072361854.1 and WP_083571899.1)

3. (S)-Methylmalonate semialdehyde:NAD+ oxidoreductase (CoA-propanoylating) (MMTSAO), EC 1.2.1.27
   CoA + NAD+ + (S)-Methylmalonate semialdehyde => CO2 + NADH + Propanoyl-CoA  (cytosol)
   Genes: WP_072362262.1

Genes: WP_072362781.1, WP_072362262.1, WP_072361854.1, WP_083571899.1